Vesicle trafficking > exocytic trafficking > Exocyst complex > component SEC5
Salvia bowleyana, MapMan bin assignment (PLAZA 5.0)

Identifier: 22.5.1.3
Parent bin: Vesicle trafficking > exocytic trafficking > Exocyst complex

Genes assigned to this bin (1):
- SalBow6G6910
